Organism: Capsella grandiflora
Source: PlantRegMap
Method: promoter motif matches that lie in conserved elements or pass the FunTFBS conservation filter

Targets with a functional binding site (FunTFBS) (12):
Cagra.0147s0001, Cagra.0255s0024, Cagra.0751s0029, Cagra.15036s0022, Cagra.1561s0001, Cagra.1642s0062, Cagra.1757s0012, Cagra.1995s0001, Cagra.3356s0087, Cagra.3364s0011, Cagra.4739s0015, Cagra.7254s0005

Targets with a motif in a conserved element (146):
Cagra.1013s0048, Cagra.6891s0003, Cagra.6400s0009, Cagra.1695s0024, Cagra.0133s0079, Cagra.11254s0006, Cagra.1226s0081, Cagra.1226s0025, Cagra.0202s0072, Cagra.25917s0014, Cagra.9490s0018, Cagra.2117s0012, Cagra.7234s0004, Cagra.0228s0001, Cagra.0117s0013, Cagra.0026s0047, Cagra.1013s0030, Cagra.2098s0012, Cagra.3181s0022, Cagra.0301s0025, Cagra.0402s0022, Cagra.1004s0009, Cagra.5641s0006, Cagra.1642s0054, Cagra.1062s0043,
Cagra.1960s0008, Cagra.0568s0049, Cagra.0578s0046, Cagra.0334s0010, Cagra.0570s0042, Cagra.1619s0006, Cagra.2129s0005, Cagra.2238s0098, Cagra.3745s0013, Cagra.0568s0060, Cagra.1968s0141, Cagra.1508s0174, Cagra.2991s0009, Cagra.1398s0030, Cagra.0578s0044, Cagra.1365s0057, Cagra.1043s0041, Cagra.0248s0033, Cagra.6571s0002, Cagra.0483s0044, Cagra.1952s0026, Cagra.0255s0035, Cagra.0053s0012, Cagra.0664s0072, Cagra.0836s0001,
Cagra.1062s0044, Cagra.4909s0013, Cagra.0664s0018, Cagra.1398s0010, Cagra.5575s0009, Cagra.4396s0053, Cagra.7234s0003, Cagra.1742s0051, Cagra.1383s0030, Cagra.6942s0036, Cagra.1637s0016, Cagra.15150s0006, Cagra.1535s0017, Cagra.2238s0097, Cagra.1085s0024, Cagra.1504s0003, Cagra.1255s0001, Cagra.16435s0016, Cagra.1232s0004, Cagra.0096s0058, Cagra.0925s0015, Cagra.6952s0016, Cagra.1078s0020, Cagra.0629s0014, Cagra.0664s0084,
Cagra.0594s0008, Cagra.3756s0007, Cagra.0612s0073, Cagra.0753s0013, Cagra.15322s0002, Cagra.0570s0025, Cagra.13611s0004, Cagra.2961s0005, Cagra.1508s0173, Cagra.1415s0013, Cagra.4118s0006, Cagra.0380s0024, Cagra.12076s0008, Cagra.1310s0011, Cagra.0812s0025, Cagra.0430s0056, Cagra.2848s0013, Cagra.3696s0010, Cagra.2471s0055, Cagra.3519s0033, Cagra.5650s0017, Cagra.0157s0002, Cagra.1209s0016, Cagra.2453s0015, Cagra.1036s0040,
Cagra.0562s0032, Cagra.0812s0015, Cagra.2471s0010, Cagra.0612s0103, Cagra.3745s0005, Cagra.0805s0008, Cagra.0301s0082, Cagra.0447s0016, Cagra.0483s0065, Cagra.0268s0020, Cagra.5224s0008, Cagra.0090s0014, Cagra.0430s0009, Cagra.0205s0004, Cagra.3519s0032, Cagra.1111s0016, Cagra.3392s0009, Cagra.0562s0001, Cagra.10427s0038, Cagra.2637s0007, Cagra.0447s0015, Cagra.0483s0092, Cagra.0248s0035, Cagra.2848s0031, Cagra.2315s0004,
Cagra.2350s0081, Cagra.0853s0004, Cagra.2007s0059, Cagra.5961s0001, Cagra.4399s0021, Cagra.0701s0022, Cagra.5414s0049, Cagra.1725s0127, Cagra.3285s0007, Cagra.10427s0016, Cagra.4894s0004, Cagra.0612s0038, Cagra.0053s0015, Cagra.0568s0161, Cagra.1681s0042, Cagra.0430s0057, Cagra.1707s0005, Cagra.2236s0010, Cagra.0483s0064, Cagra.1960s0006, Cagra.2093s0001

Regulon: Cagra.23885s0001 targets
